MapMan bin: Solute transport > carrier-mediated transport > anion channel / anion:proton antiporter (CLC)
Species: Vaccinium macrocarpon
Database: MapMan bin assignment (PLAZA 5.0)
Identifier: 24.2.15
Parent bin: Solute transport > carrier-mediated transport

Genes assigned to this bin (6):
vmacro01685 vmacro07733 vmacro09796 vmacro12854 vmacro12877 vmacro15328
